D-alanine biosynthesis in Candidatus Desulforudis audaxviator MP104C

Class: Amino-acid biosynthesis. Proteins placed by automatic annotation (unreviewed entries).

Sub-pathway: D-alanine from L-alanine
Step 1 of 1: alanine racemase (EC 5.1.1.1). Genes: Daud_0472 (B1I1U7)
  L-alanine = D-alanine [RHEA:20249]
